Organism: Candidatus Campylobacter infans. Proteins placed by automatic annotation (unreviewed entries).

Sub-pathway: 5-aminolevulinate from L-glutamyl-tRNA(Glu)
Step 1 of 2: glutamyl-tRNA reductase (EC 1.2.1.70). Genes: hemA (CINF_0938, A0A7H9CH35)
  (S)-4-amino-5-oxopentanoate + tRNA(Glu) + NADP(+) = L-glutamyl-tRNA(Glu) + NADPH + H(+) [RHEA:12344]
Step 2 of 2: glutamate-1-semialdehyde 2,1-aminomutase (EC 5.4.3.8). Genes: hemL (CINF_0475, A0A7H9CL72)
  (S)-4-amino-5-oxopentanoate = 5-aminolevulinate [RHEA:14265]

Sub-pathway: coproporphyrinogen-III from 5-aminolevulinate
Step 1 of 4: porphobilinogen synthase (EC 4.2.1.24). Genes: hemB (CINF_0347, A0A7H9CGV7)
  2 5-aminolevulinate = porphobilinogen + 2 H2O + H(+) [RHEA:24064]
Step 2 of 4: hydroxymethylbilane synthase (EC 2.5.1.61). Genes: hemC (CINF_0743, A0A7H9CLZ4)
  4 porphobilinogen + H2O = hydroxymethylbilane + 4 NH4(+) [RHEA:13185]
Step 4 of 4: uroporphyrinogen decarboxylase (EC 4.1.1.37). Genes: hemE (CINF_0181, A0A7H9CGH2)
  uroporphyrinogen III + 4 H(+) = coproporphyrinogen III + 4 CO2 [RHEA:19865]

Sub-pathway: protoporphyrinogen-IX from coproporphyrinogen-III (AdoMet route)
Step 1 of 1: coproporphyrinogen dehydrogenase (EC 1.3.98.3). Genes: hemN1 (CINF_0035, A0A7H9CEH1)
  coproporphyrinogen III + 2 S-adenosyl-L-methionine = protoporphyrinogen IX + 2 5'-deoxyadenosine + 2 L-methionine + 2 CO2 [RHEA:15425]

Sub-pathway: protoporphyrin-IX from protoporphyrinogen-IX
Step 1 of 1. Genes: CINF_0397 (A0A7H9CFI0)
  protoporphyrinogen IX + 3 A = protoporphyrin IX + 3 AH2 [RHEA:62000]

Pathway: protoporphyrin-IX biosynthesis (porphyrin-containing compound metabolism) in Candidatus Campylobacter infans.
